Transport, extracellular in Streptococcus infantarius subsp infantarius CJ18
Subsystem of AGORA2 Streptococcus infantarius subsp infantarius CJ18, a genome-scale metabolic model of Streptococcus infantarius subsp infantarius CJ18, version 2.01. It holds 115 reactions and 107 genes.

1. 1,2 diacylglycerol transport (extracellular to cytoplasm, n-C18:0) (12DGR180ti)
   1,2-Diacyl-sn-glycerol (dioctadecanoyl, n-C18:0) [extracellular space] -> 1,2-Diacyl-sn-glycerol (dioctadecanoyl, n-C18:0) [cytosol]

2. 4-aminobenzoic acid transport via proton symport (4ABZt2)
   4-Aminobenzoate [extracellular space] + proton [extracellular space] -> 4-Aminobenzoate [cytosol] + proton [cytosol]

3. Acetaldehyde Reversible Transport (ACALDt)
   Acetaldehyde [extracellular space] <-> Acetaldehyde [cytosol]

4. R acetoin diffusion (ACTNdiff)
   (R)-Acetoin [extracellular space] <-> (R)-Acetoin [cytosol]

5. acetate transporter (ACtr)
   Acetate [extracellular space] <-> Acetate [cytosol]

6. L-alanyl-L-aspartate transport via ABC system (ALAASPabc)
   L-alanyl-L-aspartate [extracellular space] + ATP [cytosol] + Water [cytosol] -> ADP [cytosol] + L-alanyl-L-aspartate [cytosol] + proton [cytosol] + hydrogenphosphate [cytosol]
   Genes: (SINF_RS09385 or SINF_RS01780) or (SINF_RS09395 or SINF_RS01770) or (SINF_RS01775 or SINF_RS09390) or (SINF_RS01760 or SINF_RS06455 or SINF_RS09405 or SINF_RS06460)

7. L-alanyl-L-glutamine transport via ABC system (ALAGLNabc)
   L-alanyl-L-glutamine [extracellular space] + ATP [cytosol] + Water [cytosol] -> ADP [cytosol] + L-alanyl-L-glutamine [cytosol] + proton [cytosol] + hydrogenphosphate [cytosol]
   Genes: (SINF_RS09385 or SINF_RS01780) or (SINF_RS09395 or SINF_RS01770) or (SINF_RS09390 or SINF_RS01775) or (SINF_RS01760 or SINF_RS06460 or SINF_RS09405 or SINF_RS06455)

8. L-alanyl-L-glutamate transport via ABC system (ALAGLUabc)
   L-alanyl-L-glutamate [extracellular space] + ATP [cytosol] + Water [cytosol] -> ADP [cytosol] + L-alanyl-L-glutamate [cytosol] + proton [cytosol] + hydrogenphosphate [cytosol]
   Genes: (SINF_RS09385 or SINF_RS01780) or (SINF_RS01770 or SINF_RS09395) or (SINF_RS01775 or SINF_RS09390) or (SINF_RS06460 or SINF_RS09405 or SINF_RS06455 or SINF_RS01760)

9. L-alanylglycine transport via ABC system (ALAGLYabc)
   L-alanylglycine [extracellular space] + ATP [cytosol] + Water [cytosol] -> ADP [cytosol] + L-alanylglycine [cytosol] + proton [cytosol] + hydrogenphosphate [cytosol]
   Genes: (SINF_RS01780 or SINF_RS09385) or (SINF_RS01770 or SINF_RS09395) or (SINF_RS01775 or SINF_RS09390) or (SINF_RS09405 or SINF_RS06455 or SINF_RS06460 or SINF_RS01760)

10. L-alanyl-L-histidine transport via ABC system (ALAHISabc)
   L-alanyl-L-histidine [extracellular space] + ATP [cytosol] + Water [cytosol] -> ADP [cytosol] + L-alanyl-L-histidine [cytosol] + proton [cytosol] + hydrogenphosphate [cytosol]
   Genes: (SINF_RS01780 or SINF_RS09385) or (SINF_RS01770 or SINF_RS09395) or (SINF_RS01775 or SINF_RS09390) or (SINF_RS09405 or SINF_RS06455 or SINF_RS06460 or SINF_RS01760)

11. L-alanyl-L-leucine transport via ABC system (ALALEUabc)
   L-alanyl-L-leucine [extracellular space] + ATP [cytosol] + Water [cytosol] -> ADP [cytosol] + L-alanyl-L-leucine [cytosol] + proton [cytosol] + hydrogenphosphate [cytosol]
   Genes: (SINF_RS01780 or SINF_RS09385) or (SINF_RS01770 or SINF_RS09395) or (SINF_RS01775 or SINF_RS09390) or (SINF_RS01760 or SINF_RS06455 or SINF_RS09405 or SINF_RS06460)

12. L-alanyl-L-threonine transport via ABC system (ALATHRabc)
   L-alanyl-L-threonine [extracellular space] + ATP [cytosol] + Water [cytosol] -> ADP [cytosol] + L-alanyl-L-threonine [cytosol] + proton [cytosol] + hydrogenphosphate [cytosol]
   Genes: (SINF_RS01780 or SINF_RS09385) or (SINF_RS01770 or SINF_RS09395) or (SINF_RS09390 or SINF_RS01775) or (SINF_RS06460 or SINF_RS06455 or SINF_RS09405 or SINF_RS01760)

13. L-arabinose transport via ABC system (ARBabc), EC 3.6.3.17
   L-arabinose [extracellular space] + ATP [cytosol] + Water [cytosol] -> ADP [cytosol] + L-arabinose [cytosol] + proton [cytosol] + hydrogenphosphate [cytosol]
   Genes: (SINF_RS01120 and SINF_RS01110 and SINF_RS01115) or SINF_RS01010

14. arsenobetaine transport in via ABC system (ARSENBabc)
   Arsenobetaine [extracellular space] + ATP [cytosol] + Water [cytosol] -> ADP [cytosol] + Arsenobetaine [cytosol] + proton [cytosol] + hydrogenphosphate [cytosol]
   Genes: SINF_RS02505 and SINF_RS02505 and SINF_RS02500

15. Biotin transport via ABC system (BTNabc)
   ATP [cytosol] + Biotin [extracellular space] + Water [cytosol] -> ADP [cytosol] + Biotin [cytosol] + proton [cytosol] + hydrogenphosphate [cytosol]
   Genes: 1069533.5.1904_16.peg

16. Benzamide transport via proton symport (BZAMt2r)
   Benzamide [extracellular space] + proton [extracellular space] <-> Benzamide [cytosol] + proton [cytosol]

17. beta-glucuronidase reaction product export Benzoate (BZte)
   benzoate [cytosol] -> benzoate [extracellular space]

18. Calcium transport via proton antiport, irreversible (CAt4i)
   calcium(2+) [extracellular space] + proton [cytosol] -> calcium(2+) [cytosol] + proton [extracellular space]

19. cadmium transport out via ABC system (CD2abc1), EC 3.6.3.3, 3.6.3.46
   ATP [cytosol] + Cadmium [cytosol] + Water [cytosol] -> ADP [cytosol] + Cadmium [extracellular space] + proton [cytosol] + hydrogenphosphate [cytosol]
   Genes: SINF_RS02115 or SINF_RS02980 or SINF_RS09010 or SINF_RS01305

20. cellobiose transport via PEPPyr PTS (CELBpts)
   cellobiose [extracellular space] + Phosphoenolpyruvate [cytosol] -> 6-Phospho-beta-D-glucosyl-(1,4)-D-glucose [cytosol] + Pyruvate [cytosol]
   Genes: (SINF_RS00955 and SINF_RS00945) or SINF_RS00940

21. L-cysteinylglycine transport via ABC system (CGLYabc)
   ATP [cytosol] + L-cysteinylglycine [extracellular space] + Water [cytosol] -> ADP [cytosol] + L-cysteinylglycine [cytosol] + proton [cytosol] + hydrogenphosphate [cytosol]
   Genes: (SINF_RS09385 or SINF_RS01780) or (SINF_RS09395 or SINF_RS01770) or (SINF_RS01775 or SINF_RS09390) or (SINF_RS06460 or SINF_RS06455 or SINF_RS09405 or SINF_RS01760)

22. CO2 Transporter via Diffusion (CO2t)
   Carbon dioxide [extracellular space] <-> Carbon dioxide [cytosol]

23. cobalt transport in/out via permease (no H+) (COBALTt5)
   Co2+ [cytosol] <-> Co2+ [extracellular space]
   Genes: SINF_RS08430 or SINF_RS08645

24. Crotono-betaine ABC transport (CTBTabc)
   ATP [cytosol] + crotonobetaine [extracellular space] + Water [cytosol] -> ADP [cytosol] + crotonobetaine [cytosol] + proton [cytosol] + hydrogenphosphate [cytosol]
   Genes: SINF_RS02505 and SINF_RS02505 and SINF_RS02500

25. L-cysteine transport via ABC system (CYSabc), EC 3.6.3.21
   ATP [cytosol] + L-cysteine [extracellular space] + Water [cytosol] -> ADP [cytosol] + L-cysteine [cytosol] + proton [cytosol] + hydrogenphosphate [cytosol]
   Genes: 1069533.5.1625_19.peg or 1069533.5.1627_19.peg or 1069533.5.1628_19.peg or 1069533.5.395_19.peg or 1069533.5.396_20.peg

26. diacetyl transport out via proton antiport (DACTt3)
   Diacetyl [cytosol] + proton [extracellular space] -> Diacetyl [extracellular space] + proton [cytosol]

27. M-diaminopimelic acid ABC transport (DAPabc)
   meso-2,6-Diaminoheptanedioate [extracellular space] + ATP [cytosol] + Water [cytosol] -> meso-2,6-Diaminoheptanedioate [cytosol] + ADP [cytosol] + proton [cytosol] + hydrogenphosphate [cytosol]

28. ethanol reversible transport via proton symport (ETOHt2r)
   Ethanol [extracellular space] + proton [extracellular space] <-> Ethanol [cytosol] + proton [cytosol]

29. iron (II) transport via ABC system (FE2abc)
   ATP [cytosol] + Fe2+ [extracellular space] + Water [cytosol] -> ADP [cytosol] + Fe2+ [cytosol] + proton [cytosol] + hydrogenphosphate [cytosol]
   Genes: SINF_RS02880 or WP_014334427.1

30. iron (III) transport via ABC system (FE3abc), EC 3.6.3.30
   ATP [cytosol] + Fe3+ [extracellular space] + Water [cytosol] -> ADP [cytosol] + Fe3+ [cytosol] + proton [cytosol] + hydrogenphosphate [cytosol]

31. Folate Transport by ABCa11 (FOLABCCte)
   ATP [cytosol] + Folate [cytosol] + Water [cytosol] -> ADP [cytosol] + Folate [extracellular space] + proton [cytosol] + hydrogenphosphate [cytosol]
   Genes: 1069533.5.2002_26.peg or 1069533.5.2003_27.peg or 1069533.5.2004_27.peg or 1069533.5.547_25.peg

32. Folate secretion (FOLte)
   Folate [cytosol] -> Folate [extracellular space]

33. formate transport via diffusion (FORt)
   Formate [extracellular space] <-> Formate [cytosol]

34. D-fructose transport via PEP:Pyr PTS (FRUpts)
   D-Fructose [extracellular space] + Phosphoenolpyruvate [cytosol] -> D-Fructose 1-phosphate [cytosol] + Pyruvate [cytosol]
   Genes: unknown gene and SINF_RS06000 and unknown gene and SINF_RS06000 and SINF_RS06000

35. gbbtn[c] ABC transport (GBBTNabc)
   ATP [cytosol] + gamma-butyrobetaine [extracellular space] + Water [cytosol] -> ADP [cytosol] + gamma-butyrobetaine [cytosol] + proton [cytosol] + hydrogenphosphate [cytosol]
   Genes: SINF_RS02505 and SINF_RS02500 and SINF_RS02505

36. D-glucose transport via ABC system (GLCabc), EC 3.6.3.17
   ATP [cytosol] + D-glucose [extracellular space] + Water [cytosol] -> ADP [cytosol] + D-glucose [cytosol] + proton [cytosol] + hydrogenphosphate [cytosol]
   Genes: (SINF_RS01120 and SINF_RS01115 and SINF_RS01110) or SINF_RS01010

37. D-glucose transport via PEP:Pyr PTS (GLCpts)
   D-glucose [extracellular space] + Phosphoenolpyruvate [cytosol] -> D-Glucose 6-phosphate [cytosol] + Pyruvate [cytosol]
   Genes: SINF_RS00920 and SINF_RS00920

38. L-glutamate transport via ABC system (GLUabc), EC 3.6.3.21
   ATP [cytosol] + L-glutamate [extracellular space] + Water [cytosol] -> ADP [cytosol] + L-glutamate [cytosol] + proton [cytosol] + hydrogenphosphate [cytosol]
   Genes: SINF_RS03635

39. Glycyl-L-asparagine transport via ABC system (GLYASNabc)
   ATP [cytosol] + Glycyl-L-asparagine [extracellular space] + Water [cytosol] -> ADP [cytosol] + Glycyl-L-asparagine [cytosol] + proton [cytosol] + hydrogenphosphate [cytosol]
   Genes: (SINF_RS01780 or SINF_RS09385) or (SINF_RS01770 or SINF_RS09395) or (SINF_RS01775 or SINF_RS09390) or (SINF_RS06460 or SINF_RS06455 or SINF_RS09405 or SINF_RS01760)

40. Glycyl-L-aspartate transport via ABC system (GLYASPabc)
   ATP [cytosol] + Glycyl-L-aspartate [extracellular space] + Water [cytosol] -> ADP [cytosol] + Glycyl-L-aspartate [cytosol] + proton [cytosol] + hydrogenphosphate [cytosol]
   Genes: (SINF_RS01780 or SINF_RS09385) or (SINF_RS01770 or SINF_RS09395) or (SINF_RS09390 or SINF_RS01775) or (SINF_RS01760 or SINF_RS06455 or SINF_RS09405 or SINF_RS06460)

41. Glycine betaine transport via ABC system (GLYBabc)
   ATP [cytosol] + glycine betaine [extracellular space] + Water [cytosol] -> ADP [cytosol] + glycine betaine [cytosol] + proton [cytosol] + hydrogenphosphate [cytosol]
   Genes: (SINF_RS02505 and SINF_RS02500 and SINF_RS02505) or SINF_RS02500

42. Gly-Cys ABC transporter (GLYCYSabc)
   ATP [cytosol] + Gly-Cys [extracellular space] + Water [cytosol] -> ADP [cytosol] + Gly-Cys [cytosol] + proton [cytosol] + hydrogenphosphate [cytosol]
   Genes: (SINF_RS01780 or SINF_RS09385) or (SINF_RS09395 or SINF_RS01770) or (SINF_RS01775 or SINF_RS09390) or (SINF_RS01760 or SINF_RS09405 or SINF_RS06455 or SINF_RS06460)

43. Glycyl-L-glutamine transport via ABC system (GLYGLNabc)
   ATP [cytosol] + Glycyl-L-glutamine [extracellular space] + Water [cytosol] -> ADP [cytosol] + Glycyl-L-glutamine [cytosol] + proton [cytosol] + hydrogenphosphate [cytosol]
   Genes: (SINF_RS01780 or SINF_RS09385) or (SINF_RS09395 or SINF_RS01770) or (SINF_RS09390 or SINF_RS01775) or (SINF_RS09405 or SINF_RS06455 or SINF_RS06460 or SINF_RS01760)

44. Glycyl-L-glutamate transport via ABC system (GLYGLUabc)
   ATP [cytosol] + Glycyl-L-glutamate [extracellular space] + Water [cytosol] -> ADP [cytosol] + Glycyl-L-glutamate [cytosol] + proton [cytosol] + hydrogenphosphate [cytosol]
   Genes: (SINF_RS01780 or SINF_RS09385) or (SINF_RS01770 or SINF_RS09395) or (SINF_RS09390 or SINF_RS01775) or (SINF_RS06460 or SINF_RS06455 or SINF_RS09405 or SINF_RS01760)

45. Transport of Glycylleucine by the Apical Pept1 Amino Acid Transporters (GLYLEUPEPT1tc)
   Glycylleucine [extracellular space] + proton [extracellular space] -> Glycylleucine [cytosol] + proton [cytosol]
   Genes: (SINF_RS01780 or SINF_RS09385) or (SINF_RS09395 or SINF_RS01770) or (SINF_RS09390 or SINF_RS01775) or (SINF_RS09405 or SINF_RS06455 or SINF_RS06460 or SINF_RS01760)

46. Glycyl-L-methionine transport via ABC system (GLYMETabc)
   ATP [cytosol] + Glycyl-L-methionine [extracellular space] + Water [cytosol] -> ADP [cytosol] + Glycyl-L-methionine [cytosol] + proton [cytosol] + hydrogenphosphate [cytosol]
   Genes: (SINF_RS09385 or SINF_RS01780) or (SINF_RS01770 or SINF_RS09395) or (SINF_RS09390 or SINF_RS01775) or (SINF_RS01760 or SINF_RS06455 or SINF_RS09405 or SINF_RS06460)

47. Glycyl-L-phenylalanine transport via ABC system (GLYPHEabc)
   ATP [cytosol] + Glycylphenylalanine [extracellular space] + Water [cytosol] -> ADP [cytosol] + Glycylphenylalanine [cytosol] + proton [cytosol] + hydrogenphosphate [cytosol]
   Genes: (SINF_RS01780 or SINF_RS09385) or (SINF_RS09395 or SINF_RS01770) or (SINF_RS09390 or SINF_RS01775) or (SINF_RS01760 or SINF_RS06460 or SINF_RS09405 or SINF_RS06455)

48. Glycyl-L-proline transport via ABC system (GLYPROabc)
   ATP [cytosol] + Glycylproline [extracellular space] + Water [cytosol] -> ADP [cytosol] + Glycylproline [cytosol] + proton [cytosol] + hydrogenphosphate [cytosol]
   Genes: (SINF_RS09385 or SINF_RS01780) or (SINF_RS09395 or SINF_RS01770) or (SINF_RS01775 or SINF_RS09390) or (SINF_RS06460 or SINF_RS06455 or SINF_RS09405 or SINF_RS01760)

49. Glycyl-L-tyrosine transport via ABC system (GLYTYRabc)
   ATP [cytosol] + Glycyl-L-tyrosine [extracellular space] + Water [cytosol] -> ADP [cytosol] + Glycyl-L-tyrosine [cytosol] + proton [cytosol] + hydrogenphosphate [cytosol]
   Genes: (SINF_RS01780 or SINF_RS09385) or (SINF_RS01770 or SINF_RS09395) or (SINF_RS09390 or SINF_RS01775) or (SINF_RS06460 or SINF_RS06455 or SINF_RS09405 or SINF_RS01760)

50. H2O Transport via Diffusion (H2Ot)
   Water [extracellular space] <-> Water [cytosol]

51. Heme transport via ABC system (HEMEti), EC 3.6.3.41
   ATP [cytosol] + Water [cytosol] + Protoheme [extracellular space] -> ADP [cytosol] + proton [cytosol] + Protoheme [cytosol] + hydrogenphosphate [cytosol]

52. Mercury (Hg+2) ABC transporter (HG2abc)
   ATP [cytosol] + Water [cytosol] + Hg2+ [cytosol] -> ADP [cytosol] + proton [cytosol] + Hg2+ [extracellular space] + hydrogenphosphate [cytosol]
   Genes: SINF_RS09010 or SINF_RS02980 or SINF_RS02115 or SINF_RS01305

53. L-isoleucine transport via ABC system (ILEabc)
   ATP [cytosol] + Water [cytosol] + L-isoleucine [extracellular space] -> ADP [cytosol] + proton [cytosol] + L-isoleucine [cytosol] + hydrogenphosphate [cytosol]
   Genes: 1069533.5.1534_24.peg or 1069533.5.1535_25.peg or 1069533.5.1536_26.peg or 1069533.5.1537_23.peg or 1069533.5.1538_22.peg

54. L-isoleucine reversible transport via proton symport (ILEt2r)
   proton [extracellular space] + L-isoleucine [extracellular space] <-> proton [cytosol] + L-isoleucine [cytosol]
   Genes: SINF_RS08130

55. Transport of L-Isoleucine  via Sodium Symport (ILEt4)
   L-isoleucine [extracellular space] + Sodium [extracellular space] -> L-isoleucine [cytosol] + Sodium [cytosol]
   Genes: 1069533.5.1621_27.peg

56. Lactose transport via PEP:Pyr PTS (LACpts), EC 2.8.3.1
   Lactose [extracellular space] + Phosphoenolpyruvate [cytosol] -> Lactose 6-phosphate [cytosol] + Pyruvate [cytosol]
   Genes: (SINF_RS01090 or SINF_RS01070) or SINF_RS01065 or (SINF_RS01070 or SINF_RS01090)

57. L-leucine transport via ABC system (LEUabc)
   ATP [cytosol] + Water [cytosol] + L-leucine [extracellular space] -> ADP [cytosol] + proton [cytosol] + L-leucine [cytosol] + hydrogenphosphate [cytosol]
   Genes: 1069533.5.1534_24.peg or 1069533.5.1535_25.peg or 1069533.5.1536_26.peg or 1069533.5.1537_23.peg or 1069533.5.1538_22.peg

58. L-leucine reversible transport via proton symport (LEUt2r)
   proton [extracellular space] + L-leucine [extracellular space] <-> proton [cytosol] + L-leucine [cytosol]
   Genes: SINF_RS08130

59. Transport of L-Leucine via Sodium Symport (LEUt4)
   L-leucine [extracellular space] + Sodium [extracellular space] -> L-leucine [cytosol] + Sodium [cytosol]
   Genes: 1069533.5.1621_27.peg

60. L-lysine reversible transport via proton symport (LYSt2r)
   proton [extracellular space] + L-lysine [extracellular space] <-> proton [cytosol] + L-lysine [cytosol]
   Genes: 1069533.5.304_28.peg or 1069533.5.305_27.peg

61. L-Lactate Reversible Transport via Proton Symport (L_LACt2r)
   proton [extracellular space] + L-lactate [extracellular space] <-> proton [cytosol] + L-lactate [cytosol]

62. maltohexaose transport via ABC system (MALTHXabc)
   ATP [cytosol] + Water [cytosol] + Maltohexaose [extracellular space] -> ADP [cytosol] + proton [cytosol] + Maltohexaose [cytosol] + hydrogenphosphate [cytosol]
   Genes: SINF_RS06400 or SINF_RS06405 or SINF_RS06395

63. Maltotriose transport via ABC system (MALTTRabc), EC 3.6.3
   ATP [cytosol] + Water [cytosol] + maltotriose [extracellular space] -> ADP [cytosol] + proton [cytosol] + maltotriose [cytosol] + hydrogenphosphate [cytosol]
   Genes: SINF_RS06395 and SINF_RS06405 and unknown gene and SINF_RS06400

64. maltose transport via ABC system (MALTabc), EC 3.6.3.19
   ATP [cytosol] + Water [cytosol] + Maltose [extracellular space] -> ADP [cytosol] + proton [cytosol] + Maltose [cytosol] + hydrogenphosphate [cytosol]
   Genes: (SINF_RS01115 and SINF_RS01110 and SINF_RS01120) or SINF_RS01010 or (SINF_RS06405 and SINF_RS06395 and SINF_RS06400)

65. maltose transport via PEP:Pyr PTS (MALTpts)
   Maltose [extracellular space] + Phosphoenolpyruvate [cytosol] -> Maltose 6-phosphate [cytosol] + Pyruvate [cytosol]
   Genes: unknown gene and SINF_RS00920 and SINF_RS00920 and unknown gene

66. mannotriose transport via ABC transporter (MANTRabc)
   ATP [cytosol] + Water [cytosol] + mannotriose (beta-1,4) [extracellular space] -> ADP [cytosol] + proton [cytosol] + mannotriose (beta-1,4) [cytosol] + hydrogenphosphate [cytosol]

67. D-mannose transport via PEP:Pyr PTS (MANpts)
   D-Mannose [extracellular space] + Phosphoenolpyruvate [cytosol] -> D-Mannose 6-phosphate [cytosol] + Pyruvate [cytosol]
   Genes: SINF_RS01965 or (unknown gene and SINF_RS01970 and SINF_RS01975 and unknown gene and SINF_RS01975)

68. melibiose transport via ABC system (import) (MELIBabc)
   ATP [cytosol] + Water [cytosol] + Melibiose [extracellular space] -> ADP [cytosol] + proton [cytosol] + Melibiose [cytosol] + hydrogenphosphate [cytosol]

69. L-methionyl-L-alanine transport via ABC system (METALAabc)
   ATP [cytosol] + Water [cytosol] + L-methionyl-L-alanine [extracellular space] -> ADP [cytosol] + proton [cytosol] + L-methionyl-L-alanine [cytosol] + hydrogenphosphate [cytosol]
   Genes: (SINF_RS01780 or SINF_RS09385) or (SINF_RS01770 or SINF_RS09395) or (SINF_RS09390 or SINF_RS01775) or (SINF_RS06460 or SINF_RS06455 or SINF_RS09405 or SINF_RS01760)

70. D-methionine transport via ABC system (METDabc)
   ATP [cytosol] + Water [cytosol] + D-Methionine [extracellular space] -> ADP [cytosol] + proton [cytosol] + D-Methionine [cytosol] + hydrogenphosphate [cytosol]
   Genes: SINF_RS08135 and SINF_RS08145 and unknown gene

71. L-methionine S-oxide transport via ABC system (METSOX1abc)
   ATP [cytosol] + Water [cytosol] + L-Methionine Sulfoxide [extracellular space] -> ADP [cytosol] + proton [cytosol] + L-Methionine Sulfoxide [cytosol] + hydrogenphosphate [cytosol]
   Genes: SINF_RS08135 and SINF_RS08145 and unknown gene

72. L-methionine R-oxide transport via ABC system (METSOX2abc)
   ATP [cytosol] + Water [cytosol] + L-methionine-R-sulfoxide [extracellular space] -> ADP [cytosol] + proton [cytosol] + L-methionine-R-sulfoxide [cytosol] + hydrogenphosphate [cytosol]
   Genes: unknown gene and SINF_RS08145 and SINF_RS08135

73. L-methionine transport via ABC system (METabc)
   ATP [cytosol] + Water [cytosol] + L-methionine [extracellular space] -> ADP [cytosol] + proton [cytosol] + L-methionine [cytosol] + hydrogenphosphate [cytosol]
   Genes: 1069533.5.1091_28.peg or 1069533.5.1092_27.peg or 1069533.5.1093_27.peg or 1069533.5.1095_26.peg or 1069533.5.130_23.peg or 1069533.5.1616_28.peg or 1069533.5.1617_27.peg or 1069533.5.1618_26.peg or 1069533.5.1622_24.peg or 1069533.5.1623_23.peg or 1069533.5.1624_25.peg or 1069533.5.386_23.peg

74. Menaquinone secretion (menaquinone 7) (MK7te)
   Menaquinone 7 [extracellular space] -> Menaquinone 7 [cytosol]

75. manganese transport in via proton symport (MNt2)
   proton [extracellular space] + Mn2+ [extracellular space] -> proton [cytosol] + Mn2+ [cytosol]
   Genes: SINF_RS02700 or SINF_RS10080

76. Transport of Thf, Extracellular (MTHFTe)
   5-Methyltetrahydrofolate [cytosol] -> 5-Methyltetrahydrofolate [extracellular space]

77. Nicotinic acid transport in via ABC transporter (NACabc)
   ATP [cytosol] + Water [cytosol] + Nicotinate [extracellular space] -> ADP [cytosol] + proton [cytosol] + Nicotinate [cytosol] + hydrogenphosphate [cytosol]
   Genes: 1069533.5.539.peg

78. Transport of Ammonium ion (NH4tb), EC 3.2.1.18
   Ammonium [extracellular space] <-> Ammonium [cytosol]

79. O2 transport in via diffusion (O2t5i)
   O2 [extracellular space] -> O2 [cytosol]

80. Lead (Pb+2) ABC transporter (PBt)
   ATP [cytosol] + Water [cytosol] + Lead [cytosol] -> ADP [cytosol] + proton [cytosol] + Lead [extracellular space] + hydrogenphosphate [cytosol]
   Genes: SINF_RS09010 or SINF_RS02115 or SINF_RS02980 or SINF_RS01305

81. phosphate transport via ABC system (PIabc), EC 3.6.3.27
   ATP [cytosol] + Water [cytosol] + hydrogenphosphate [extracellular space] -> ADP [cytosol] + proton [cytosol] + 2 hydrogenphosphate [cytosol]
   Genes: (SINF_RS08710 or SINF_RS05280) and (SINF_RS05835 or SINF_RS05270 or SINF_RS08705) and (SINF_RS05285 or SINF_RS08715) and (SINF_RS05290 or SINF_RS08720)

82. Pantothenate transport via ECF transporter (PNTOabc)
   ATP [cytosol] + Water [cytosol] + (R)-Pantothenate [extracellular space] -> ADP [cytosol] + proton [cytosol] + hydrogenphosphate [cytosol] + (R)-Pantothenate [cytosol]
   Genes: 1069533.5.991.peg

83. Putrescine-ABC transport (PTRCabc), EC 3.6.3.31
   ATP [cytosol] + Water [cytosol] + Putrescine [extracellular space] -> ADP [cytosol] + proton [cytosol] + hydrogenphosphate [cytosol] + Putrescine [cytosol]
   Genes: SINF_RS05625 and unknown gene and SINF_RS05615 and unknown gene and SINF_RS05620 and unknown genes

84. Pyridoxine transport via ECF transporter (PYDXNabc)
   ATP [cytosol] + Water [cytosol] + Pyridoxine [extracellular space] -> ADP [cytosol] + proton [cytosol] + hydrogenphosphate [cytosol] + Pyridoxine [cytosol]
   Genes: 1069533.5.287_18.peg or 1069533.5.982_17.peg

85. Ubiquinone-8 uptake via ABC transporter (Q8abc)
   ATP [cytosol] + Water [cytosol] + Ubiquinone-8 [extracellular space] -> ADP [cytosol] + proton [cytosol] + hydrogenphosphate [cytosol] + Ubiquinone-8 [cytosol]

86. riboflavin transport in via proton symport reversible (RIBFLVt2r)
   proton [extracellular space] + Riboflavin [extracellular space] <-> proton [cytosol] + Riboflavin [cytosol]
   Genes: SINF_RS07915

87. Riboflavin Transport (ATP Dependent) (RIBFLVt3)
   ATP [cytosol] + Water [cytosol] + Riboflavin [extracellular space] -> ADP [cytosol] + proton [cytosol] + hydrogenphosphate [cytosol] + Riboflavin [cytosol]
   Genes: 1069533.5.1577.peg

88. L-serine reversible transport via proton symport (SERt2r)
   proton [extracellular space] + L-serine [extracellular space] <-> proton [cytosol] + L-serine [cytosol]

89. Siroheme transport via ABC system (SHEMEabc)
   ATP [cytosol] + Water [cytosol] + Siroheme [extracellular space] -> ADP [cytosol] + proton [cytosol] + hydrogenphosphate [cytosol] + Siroheme [cytosol]

90. sulfate transport in via proton symport (SO4t2)
   proton [extracellular space] + sulfate [extracellular space] <-> proton [cytosol] + sulfate [cytosol]

91. spermidine transport via ABC system (SPMDabc), EC 3.6.3.31
   ATP [cytosol] + Water [cytosol] + Spermidine [extracellular space] -> ADP [cytosol] + proton [cytosol] + hydrogenphosphate [cytosol] + Spermidine [cytosol]
   Genes: SINF_RS05625 and unknown genes and SINF_RS05615 and SINF_RS05620 and unknown genes

92. stachyose transport via ABC system (import) (STYSabc)
   ATP [cytosol] + Water [cytosol] + Stachyose [extracellular space] -> ADP [cytosol] + proton [cytosol] + hydrogenphosphate [cytosol] + Stachyose [cytosol]

93. succinate transport via proton symport (SUCCt2r)
   proton [extracellular space] + Succinate [extracellular space] <-> proton [cytosol] + Succinate [cytosol]

94. sucrose transport via PEP:Pyr PTS (SUCpts), EC 2.7.1.69
   Phosphoenolpyruvate [cytosol] + Sucrose [extracellular space] -> Pyruvate [cytosol] + Sucrose 6-phosphate [cytosol]
   Genes: SINF_RS08375 and unknown gene and SINF_RS08375 and unknown gene

95. Tetrahydrofolate secretion (THFte)
   5,6,7,8-Tetrahydrofolate [cytosol] -> 5,6,7,8-Tetrahydrofolate [extracellular space]

96. thiamine transport via ABC system (THMabc)
   ATP [cytosol] + Water [cytosol] + Thiamin [extracellular space] -> ADP [cytosol] + proton [cytosol] + hydrogenphosphate [cytosol] + Thiamin [cytosol]
   Genes: 1069533.5.592.peg

97. uracil transport in via proton symport (URAt2)
   proton [extracellular space] + uracil [extracellular space] -> proton [cytosol] + uracil [cytosol]
   Genes: SINF_RS06100

98. L-valine transport via ABC system (VALabc)
   ATP [cytosol] + Water [cytosol] + L-valine [extracellular space] -> ADP [cytosol] + proton [cytosol] + hydrogenphosphate [cytosol] + L-valine [cytosol]
   Genes: 1069533.5.1534_24.peg or 1069533.5.1535_25.peg or 1069533.5.1536_26.peg or 1069533.5.1537_23.peg or 1069533.5.1538_22.peg

99. L-valine reversible transport via proton symport (VALt2r)
   proton [extracellular space] + L-valine [extracellular space] <-> proton [cytosol] + L-valine [cytosol]
   Genes: SINF_RS08130

100. L-Valine Transport in via Sodium Symport (VALt4)
   Sodium [extracellular space] + L-valine [extracellular space] -> Sodium [cytosol] + L-valine [cytosol]
   Genes: 1069533.5.1621_27.peg

101. xanthine transport in via proton symport (XANt2)
   proton [extracellular space] + Xanthine [extracellular space] -> proton [cytosol] + Xanthine [cytosol]
   Genes: 1069533.5.858.peg

102. zinc transport via ABC system (ZNabc), EC 3.6.3.5
   ATP [cytosol] + Water [cytosol] + Zinc [extracellular space] -> ADP [cytosol] + proton [cytosol] + hydrogenphosphate [cytosol] + Zinc [cytosol]
   Genes: SINF_RS00510 and unknown gene and (SINF_RS09355 or SINF_RS00505)

103. Major Facilitator(MFS) TCDB:2.A.1.14.6 (r2137)
   Chloride [extracellular space] <-> Chloride [cytosol]
   Genes: SINF_RS06760 or SINF_RS03870

104. 7-Aminoclonazepam transport, reversible, hypothetical reaction (t7ACZP)
   7-Aminoclonazepam [extracellular space] <-> 7-Aminoclonazepam [cytosol]

105. 7-Amino Nitrozepam transport, reversible, hypothetical reaction (tANZP)
   7-Amino Nitrozepam [extracellular space] <-> 7-Amino Nitrozepam [cytosol]

106. Chloramphenicol transport, reversible, hypothetical reaction (tCAP)
   Chloramphenicol [extracellular space] <-> Chloramphenicol [cytosol]

107. Clonazepam transport, reversible, hypothetical reaction (tCZP)
   Clonazepam [extracellular space] <-> Clonazepam [cytosol]

108. Nitrosochloramphenicol transport, reversible, hypothetical reaction (tNCAP)
   Nitrosochloramphenicol [extracellular space] <-> Nitrosochloramphenicol [cytosol]

109. Nitrazepam transport, reversible, hypothetical reaction (tNZP)
   Nitrazepam, Benzalin, Neozepam [extracellular space] <-> Nitrazepam, Benzalin, Neozepam [cytosol]

110. Copper transport via ABC system (Cuabc), EC 3.6.3.4
   ATP [cytosol] + Cu2+ [extracellular space] + Water [cytosol] -> ADP [cytosol] + Cu2+ [cytosol] + proton [cytosol] + hydrogenphosphate [cytosol]
   Genes: WP_014334279.1 or SINF_RS01305 or SINF_RS02980 or SINF_RS02115 or SINF_RS09010

111. Copper export via ATPase (Cut1), EC 3.6.3, 3.6.3.4
   ATP [cytosol] + Cu2+ [cytosol] + Water [cytosol] -> ADP [cytosol] + Cu2+ [extracellular space] + proton [cytosol] + hydrogenphosphate [cytosol]
   Genes: SINF_RS02115 or SINF_RS02980 or SINF_RS09010 or WP_014334279.1 or SINF_RS01305

112. potassium transport via uniport reversible (facilitated diffusion) (Kt1r)
   potassium [extracellular space] <-> potassium [cytosol]

113. potassium proton antiporter irreversible (Kt3)
   proton [extracellular space] + potassium [cytosol] -> proton [cytosol] + potassium [extracellular space]
   Genes: (SINF_RS08100 or SINF_RS07935) or (SINF_RS07930 or SINF_RS08105)

114. magnesium transport via ABC system (MG2abc), EC 3.6.3.2
   ATP [cytosol] + Water [cytosol] + magnesium [extracellular space] -> ADP [cytosol] + proton [cytosol] + magnesium [cytosol] + hydrogenphosphate [cytosol]

115. magnesium transport in/out via permease (no H+) (MGt5)
   magnesium [cytosol] <-> magnesium [extracellular space]
   Genes: I6H76_RS07535 or (SINF_RS08645 or SINF_RS08430)